# Cytoskeleton organisation > plastid movement > actin stability co-factor (PMIR)

Organism: Lolium perenne
Source: MapMan bin assignment (PLAZA 5.0)

Genes assigned to this bin (1):
- V3.Lp_chr3_0G15808

Identifier: 20.5.5
Parent bin: Cytoskeleton organisation > plastid movement
